C.cajan_08385 targets
Cajanus cajan, PlantRegMap

Method: promoter scan with the factor's binding motif, no further support

Genes with the motif in their promoter (1305):
C.cajan_20792, C.cajan_08643, C.cajan_24113, C.cajan_28334, C.cajan_24882, C.cajan_45825, C.cajan_34007, C.cajan_34674, C.cajan_26815, C.cajan_09037, C.cajan_36098, C.cajan_14183, C.cajan_23509, C.cajan_32947, C.cajan_30296, C.cajan_11910, C.cajan_45242, C.cajan_13547, C.cajan_20650, C.cajan_16570, C.cajan_36838, C.cajan_36351, C.cajan_12657, C.cajan_15097, C.cajan_08152,
C.cajan_20398, C.cajan_35760, C.cajan_30706, C.cajan_09294, C.cajan_13471, C.cajan_32197, C.cajan_04250, C.cajan_18202, C.cajan_06199, C.cajan_11719, C.cajan_06923, C.cajan_19798, C.cajan_21205, C.cajan_05461, C.cajan_27016, C.cajan_25411, C.cajan_16394, C.cajan_22965, C.cajan_06763, C.cajan_10843, C.cajan_07570, C.cajan_46332, C.cajan_06801, C.cajan_45198, C.cajan_17093,
C.cajan_32357, C.cajan_31960, C.cajan_35047, C.cajan_07880, C.cajan_12458, C.cajan_11026, C.cajan_20335, C.cajan_23829, C.cajan_02964, C.cajan_43999, C.cajan_26228, C.cajan_03633, C.cajan_09780, C.cajan_29266, C.cajan_13185, C.cajan_07319, C.cajan_00970, C.cajan_38957, C.cajan_03181, C.cajan_13937, C.cajan_27574, C.cajan_21375, C.cajan_00358, C.cajan_07710, C.cajan_08267,
C.cajan_08550, C.cajan_48435, C.cajan_31701, C.cajan_16201, C.cajan_45928, C.cajan_01844, C.cajan_16248, C.cajan_08969, C.cajan_17742, C.cajan_46912, C.cajan_44922, C.cajan_11660, C.cajan_24034, C.cajan_12467, C.cajan_05060, C.cajan_19907, C.cajan_26687, C.cajan_10619, C.cajan_25077, C.cajan_22283, C.cajan_23911, C.cajan_34118, C.cajan_01789, C.cajan_29771, C.cajan_20112,
C.cajan_46762, C.cajan_29321, C.cajan_07160, C.cajan_06365, C.cajan_46296, C.cajan_07993, C.cajan_38197, C.cajan_04424, C.cajan_14729, C.cajan_06973, C.cajan_32156, C.cajan_20790, C.cajan_42337, C.cajan_16658, C.cajan_13935, C.cajan_14469, C.cajan_22931, C.cajan_16738, C.cajan_07416, C.cajan_01428, C.cajan_30066, C.cajan_24652, C.cajan_00139, C.cajan_21330, C.cajan_02779,
C.cajan_11163, C.cajan_39333, C.cajan_20725, C.cajan_18836, C.cajan_15791, C.cajan_31550, C.cajan_03470, C.cajan_24918, C.cajan_15491, C.cajan_32272, C.cajan_04704, C.cajan_44970, C.cajan_02069, C.cajan_16112, C.cajan_34593, C.cajan_36795, C.cajan_00908, C.cajan_39260, C.cajan_18705, C.cajan_44046, C.cajan_27559, C.cajan_37921, C.cajan_37354, C.cajan_44543, C.cajan_11044,
C.cajan_30661, C.cajan_18677, C.cajan_20141, C.cajan_37689, C.cajan_03940, C.cajan_24766, C.cajan_25478, C.cajan_02630, C.cajan_13160, C.cajan_36457, C.cajan_45784, C.cajan_23742, C.cajan_46652, C.cajan_34221, C.cajan_31728, C.cajan_32384, C.cajan_33653, C.cajan_06253, C.cajan_22667, C.cajan_09906, C.cajan_38124, C.cajan_15932, C.cajan_29848, C.cajan_35124, C.cajan_32008,
C.cajan_04640, C.cajan_09928, C.cajan_12489, C.cajan_08899, C.cajan_17910, C.cajan_16414, C.cajan_20851, C.cajan_21785, C.cajan_34119, C.cajan_22383, C.cajan_44442, C.cajan_39736, C.cajan_33343, C.cajan_14337, C.cajan_04377, C.cajan_40134, C.cajan_39851, C.cajan_22532, C.cajan_00311, C.cajan_13252, C.cajan_10901, C.cajan_13873, C.cajan_40125, C.cajan_36262, C.cajan_00972,
C.cajan_48201, C.cajan_39129, C.cajan_05575, C.cajan_40429, C.cajan_40496, C.cajan_35974, C.cajan_13302, C.cajan_37308, C.cajan_42756, C.cajan_05770, C.cajan_30643, C.cajan_13184, C.cajan_04240, C.cajan_44743, C.cajan_12352, C.cajan_16563, C.cajan_15595, C.cajan_42246, C.cajan_19482, C.cajan_32940, C.cajan_42814, C.cajan_19172, C.cajan_28033, C.cajan_30606, C.cajan_11751,
C.cajan_23094, C.cajan_01798, C.cajan_27301, C.cajan_42778, C.cajan_08661, C.cajan_08043, C.cajan_28139, C.cajan_48534, C.cajan_25522, C.cajan_10378, C.cajan_37015, C.cajan_00871, C.cajan_05512, C.cajan_18999, C.cajan_06259, C.cajan_30089, C.cajan_16639, C.cajan_14820, C.cajan_40339, C.cajan_18319, C.cajan_11560, C.cajan_47211, C.cajan_43375, C.cajan_09008, C.cajan_31915,
C.cajan_03674, C.cajan_05288, C.cajan_44357, C.cajan_09342, C.cajan_36151, C.cajan_16560, C.cajan_32731, C.cajan_13902, C.cajan_19789, C.cajan_06964, C.cajan_44436, C.cajan_37260, C.cajan_46822, C.cajan_20131, C.cajan_13435, C.cajan_19829, C.cajan_42543, C.cajan_16174, C.cajan_13486, C.cajan_28853, C.cajan_20545, C.cajan_20448, C.cajan_18748, C.cajan_20205, C.cajan_21615,
C.cajan_11661, C.cajan_23681, C.cajan_34592, C.cajan_41727, C.cajan_12998, C.cajan_04322, C.cajan_20939, C.cajan_23007, C.cajan_22636, C.cajan_33601, C.cajan_00586, C.cajan_23475, C.cajan_06068, C.cajan_03816, C.cajan_47944, C.cajan_47046, C.cajan_05265, C.cajan_12722, C.cajan_48436, C.cajan_29820, C.cajan_08452, C.cajan_23118, C.cajan_20380, C.cajan_20736, C.cajan_41439,
C.cajan_27629, C.cajan_23256, C.cajan_31656, C.cajan_02669, C.cajan_18746, C.cajan_26114, C.cajan_24096, C.cajan_19489, C.cajan_36955, C.cajan_18132, C.cajan_09737, C.cajan_04622, C.cajan_14688, C.cajan_13627, C.cajan_44366, C.cajan_46591, C.cajan_26338, C.cajan_28449, C.cajan_26046, C.cajan_06305, C.cajan_27615, C.cajan_47370, C.cajan_15579, C.cajan_29124, C.cajan_20285,
C.cajan_16129, C.cajan_08442, C.cajan_39922, C.cajan_26953, C.cajan_21158, C.cajan_06105, C.cajan_10042, C.cajan_39893, C.cajan_21456, C.cajan_34069, C.cajan_20130, C.cajan_46609, C.cajan_45563, C.cajan_13259, C.cajan_08579, C.cajan_30120, C.cajan_24676, C.cajan_43606, C.cajan_03520, C.cajan_31925, C.cajan_16557, C.cajan_34363, C.cajan_22067, C.cajan_04489, C.cajan_07055,
C.cajan_47381, C.cajan_16163, C.cajan_14863, C.cajan_34546, C.cajan_11114, C.cajan_28343, C.cajan_05650, C.cajan_40627, C.cajan_41412, C.cajan_41978, C.cajan_05596, C.cajan_17133, C.cajan_38775, C.cajan_31923, C.cajan_00763, C.cajan_42063, C.cajan_18007, C.cajan_18631, C.cajan_38264, C.cajan_20099, C.cajan_42794, C.cajan_43189, C.cajan_10296, C.cajan_12767, C.cajan_15542,
C.cajan_23329, C.cajan_04649, C.cajan_37357, C.cajan_29346, C.cajan_44169, C.cajan_18757, C.cajan_07188, C.cajan_21856, C.cajan_36077, C.cajan_19390, C.cajan_36792, C.cajan_34833, C.cajan_00365, C.cajan_19068, C.cajan_11083, C.cajan_20564, C.cajan_33635, C.cajan_09195, C.cajan_20086, C.cajan_09765, C.cajan_09626, C.cajan_06697, C.cajan_39950, C.cajan_34949, C.cajan_02058,
C.cajan_13913, C.cajan_43150, C.cajan_03059, C.cajan_08714, C.cajan_42335, C.cajan_09248, C.cajan_38304, C.cajan_10548, C.cajan_16920, C.cajan_33539, C.cajan_15534, C.cajan_40645, C.cajan_37786, C.cajan_08048, C.cajan_32988, C.cajan_35412, C.cajan_08982, C.cajan_20071, C.cajan_32783, C.cajan_03979, C.cajan_44633, C.cajan_11784, C.cajan_24880, C.cajan_17705, C.cajan_13875,
C.cajan_04740, C.cajan_42375, C.cajan_16802, C.cajan_22900, C.cajan_04553, C.cajan_37901, C.cajan_23696, C.cajan_00310, C.cajan_21679, C.cajan_38874, C.cajan_41803, C.cajan_06781, C.cajan_39002, C.cajan_01303, C.cajan_32879, C.cajan_24395, C.cajan_25131, C.cajan_33026, C.cajan_20100, C.cajan_04523, C.cajan_09968, C.cajan_36034, C.cajan_28538, C.cajan_37006, C.cajan_05412,
C.cajan_10635, C.cajan_32978, C.cajan_37939, C.cajan_13369, C.cajan_29532, C.cajan_12578, C.cajan_23023, C.cajan_00741, C.cajan_09573, C.cajan_04766, C.cajan_37731, C.cajan_42510, C.cajan_09735, C.cajan_36693, C.cajan_09938, C.cajan_39713, C.cajan_09494, C.cajan_38443, C.cajan_02905, C.cajan_16332, C.cajan_29904, C.cajan_09840, C.cajan_13947, C.cajan_35742, C.cajan_42841,
C.cajan_20487, C.cajan_41756, C.cajan_32563, C.cajan_05214, C.cajan_28428, C.cajan_45106, C.cajan_47054, C.cajan_11853, C.cajan_31389, C.cajan_36279, C.cajan_14371, C.cajan_46956, C.cajan_09826, C.cajan_41980, C.cajan_09242, C.cajan_07309, C.cajan_16625, C.cajan_35535, C.cajan_29617, C.cajan_20508, C.cajan_43691, C.cajan_36017, C.cajan_13472, C.cajan_25593, C.cajan_23892,
C.cajan_38471, C.cajan_32584, C.cajan_04418, C.cajan_36907, C.cajan_25458, C.cajan_12349, C.cajan_32769, C.cajan_23273, C.cajan_20806, C.cajan_37337, C.cajan_03710, C.cajan_47521, C.cajan_36826, C.cajan_21755, C.cajan_02507, C.cajan_25314, C.cajan_25737, C.cajan_05335, C.cajan_05658, C.cajan_41797, C.cajan_23919, C.cajan_02643, C.cajan_13711, C.cajan_11125, C.cajan_48444,
C.cajan_08040, C.cajan_44068, C.cajan_10008, C.cajan_24016, C.cajan_48188, C.cajan_04601, C.cajan_37854, C.cajan_10615, C.cajan_39029, C.cajan_38312, C.cajan_41056, C.cajan_15079, C.cajan_18921, C.cajan_26169, C.cajan_33631, C.cajan_20420, C.cajan_27027, C.cajan_39724, C.cajan_18911, C.cajan_38135, C.cajan_24333, C.cajan_20920, C.cajan_41268, C.cajan_23215, C.cajan_27156,
C.cajan_30231, C.cajan_27256, C.cajan_19790, C.cajan_48210, C.cajan_03188, C.cajan_09970, C.cajan_04551, C.cajan_46504, C.cajan_30999, C.cajan_28046, C.cajan_43053, C.cajan_19275, C.cajan_19628, C.cajan_12348, C.cajan_17137, C.cajan_42333, C.cajan_25584, C.cajan_28933, C.cajan_09932, C.cajan_46212, C.cajan_14196, C.cajan_02567, C.cajan_13704, C.cajan_19282, C.cajan_00982,
C.cajan_47746, C.cajan_20288, C.cajan_29630, C.cajan_05123, C.cajan_11852, C.cajan_15226, C.cajan_23210, C.cajan_33519, C.cajan_12601, C.cajan_23397, C.cajan_02315, C.cajan_05907, C.cajan_02909, C.cajan_39703, C.cajan_07370, C.cajan_45212, C.cajan_28013, C.cajan_24555, C.cajan_46692, C.cajan_12888, C.cajan_32582, C.cajan_11872, C.cajan_36143, C.cajan_01232, C.cajan_44591,
C.cajan_15600, C.cajan_38099, C.cajan_37564, C.cajan_00061, C.cajan_29713, C.cajan_22564, C.cajan_34761, C.cajan_44154, C.cajan_19563, C.cajan_31257, C.cajan_39687, C.cajan_35495, C.cajan_18914, C.cajan_21698, C.cajan_16465, C.cajan_04693, C.cajan_36057, C.cajan_02587, C.cajan_42959, C.cajan_00890, C.cajan_07122, C.cajan_24537, C.cajan_30104, C.cajan_12301, C.cajan_26927,
C.cajan_27125, C.cajan_21462, C.cajan_47956, C.cajan_45645, C.cajan_15582, C.cajan_48000, C.cajan_47360, C.cajan_25440, C.cajan_17846, C.cajan_07363, C.cajan_37872, C.cajan_16822, C.cajan_00035, C.cajan_40411, C.cajan_33195, C.cajan_06958, C.cajan_22478, C.cajan_10902, C.cajan_30347, C.cajan_07409, C.cajan_35066, C.cajan_07871, C.cajan_15573, C.cajan_12337, C.cajan_16788,
C.cajan_27295, C.cajan_25520, C.cajan_18782, C.cajan_21173, C.cajan_06349, C.cajan_30468, C.cajan_01456, C.cajan_06848, C.cajan_16463, C.cajan_13457, C.cajan_15575, C.cajan_07532, C.cajan_13940, C.cajan_43609, C.cajan_22143, C.cajan_36952, C.cajan_03208, C.cajan_38262, C.cajan_05271, C.cajan_09524, C.cajan_16396, C.cajan_01277, C.cajan_16001, C.cajan_40738, C.cajan_02886,
C.cajan_12243, C.cajan_36977, C.cajan_22620, C.cajan_38619, C.cajan_45154, C.cajan_17098, C.cajan_47635, C.cajan_02061, C.cajan_38862, C.cajan_37870, C.cajan_42065, C.cajan_10789, C.cajan_25144, C.cajan_38427, C.cajan_08831, C.cajan_43798, C.cajan_38950, C.cajan_46843, C.cajan_11002, C.cajan_12811, C.cajan_36966, C.cajan_31115, C.cajan_38030, C.cajan_36655, C.cajan_36056,
C.cajan_15136, C.cajan_44105, C.cajan_07966, C.cajan_19378, C.cajan_31437, C.cajan_11636, C.cajan_03374, C.cajan_21601, C.cajan_32123, C.cajan_35660, C.cajan_07716, C.cajan_32188, C.cajan_10538, C.cajan_26823, C.cajan_23833, C.cajan_21705, C.cajan_18073, C.cajan_29655, C.cajan_12795, C.cajan_40101, C.cajan_21793, C.cajan_23093, C.cajan_06275, C.cajan_17472, C.cajan_11940,
C.cajan_02908, C.cajan_39136, C.cajan_43465, C.cajan_07840, C.cajan_03326, C.cajan_45960, C.cajan_05263, C.cajan_31042, C.cajan_22948, C.cajan_25446, C.cajan_44752, C.cajan_39495, C.cajan_43108, C.cajan_23121, C.cajan_38952, C.cajan_43880, C.cajan_37605, C.cajan_37560, C.cajan_09635, C.cajan_20150, C.cajan_03070, C.cajan_15891, C.cajan_44057, C.cajan_29731, C.cajan_40128,
C.cajan_05262, C.cajan_47765, C.cajan_09974, C.cajan_30548, C.cajan_17790, C.cajan_00418, C.cajan_11575, C.cajan_25310, C.cajan_40790, C.cajan_19971, C.cajan_44800, C.cajan_18237, C.cajan_25525, C.cajan_07425, C.cajan_26893, C.cajan_17935, C.cajan_09732, C.cajan_22859, C.cajan_24751, C.cajan_28908, C.cajan_01459, C.cajan_45789, C.cajan_43120, C.cajan_04108, C.cajan_09620,
C.cajan_23540, C.cajan_00375, C.cajan_29802, C.cajan_47590, C.cajan_08990, C.cajan_25413, C.cajan_31545, C.cajan_11264, C.cajan_05213, C.cajan_03533, C.cajan_39492, C.cajan_20328, C.cajan_38186, C.cajan_08893, C.cajan_19499, C.cajan_41402, C.cajan_20116, C.cajan_06300, C.cajan_15562, C.cajan_36573, C.cajan_09757, C.cajan_32824, C.cajan_17986, C.cajan_14411, C.cajan_07663,
C.cajan_13179, C.cajan_33170, C.cajan_38583, C.cajan_40591, C.cajan_07372, C.cajan_31951, C.cajan_12459, C.cajan_10231, C.cajan_08421, C.cajan_25016, C.cajan_13411, C.cajan_26968, C.cajan_19380, C.cajan_05117, C.cajan_10980, C.cajan_12425, C.cajan_27760, C.cajan_27765, C.cajan_12556, C.cajan_24548, C.cajan_25908, C.cajan_07261, C.cajan_28100, C.cajan_05890, C.cajan_17751,
C.cajan_04310, C.cajan_41815, C.cajan_37860, C.cajan_10072, C.cajan_40353, C.cajan_27441, C.cajan_15648, C.cajan_10846, C.cajan_27191, C.cajan_32536, C.cajan_31946, C.cajan_11039, C.cajan_44525, C.cajan_34195, C.cajan_05145, C.cajan_06092, C.cajan_24531, C.cajan_47265, C.cajan_11159, C.cajan_29110, C.cajan_46477, C.cajan_38317, C.cajan_27057, C.cajan_32036, C.cajan_17698,
C.cajan_01041, C.cajan_21864, C.cajan_25482, C.cajan_07603, C.cajan_30610, C.cajan_17944, C.cajan_37671, C.cajan_12137, C.cajan_13724, C.cajan_04466, C.cajan_36094, C.cajan_14615, C.cajan_45679, C.cajan_35302, C.cajan_43862, C.cajan_27794, C.cajan_22128, C.cajan_13107, C.cajan_32936, C.cajan_23640, C.cajan_06481, C.cajan_29952, C.cajan_17023, C.cajan_34952, C.cajan_47644,
C.cajan_11638, C.cajan_40253, C.cajan_46611, C.cajan_30539, C.cajan_14655, C.cajan_37846, C.cajan_08172, C.cajan_29190, C.cajan_39049, C.cajan_04905, C.cajan_24879, C.cajan_47043, C.cajan_11617, C.cajan_01099, C.cajan_37850, C.cajan_28769, C.cajan_38846, C.cajan_19804, C.cajan_12839, C.cajan_02408, C.cajan_09621, C.cajan_37021, C.cajan_23848, C.cajan_08338, C.cajan_30924,
C.cajan_32053, C.cajan_05548, C.cajan_19203, C.cajan_46356, C.cajan_19862, C.cajan_22777, C.cajan_17065, C.cajan_36268, C.cajan_30711, C.cajan_26487, C.cajan_42406, C.cajan_07242, C.cajan_48680, C.cajan_30612, C.cajan_29643, C.cajan_43346, C.cajan_33115, C.cajan_15350, C.cajan_13977, C.cajan_26415, C.cajan_39868, C.cajan_31014, C.cajan_36127, C.cajan_26216, C.cajan_00174,
C.cajan_11889, C.cajan_35602, C.cajan_40501, C.cajan_09489, C.cajan_41949, C.cajan_29165, C.cajan_18736, C.cajan_11011, C.cajan_21252, C.cajan_06723, C.cajan_16735, C.cajan_07593, C.cajan_33590, C.cajan_25820, C.cajan_40647, C.cajan_19346, C.cajan_10212, C.cajan_48168, C.cajan_02012, C.cajan_12192, C.cajan_09561, C.cajan_16066, C.cajan_03207, C.cajan_11901, C.cajan_13523,
C.cajan_06350, C.cajan_38927, C.cajan_04050, C.cajan_02797, C.cajan_44836, C.cajan_39503, C.cajan_20227, C.cajan_02066, C.cajan_42505, C.cajan_02709, C.cajan_29430, C.cajan_21616, C.cajan_04107, C.cajan_41161, C.cajan_41436, C.cajan_31051, C.cajan_47332, C.cajan_30683, C.cajan_11850, C.cajan_21279, C.cajan_22347, C.cajan_43345, C.cajan_06182, C.cajan_08173, C.cajan_17708,
C.cajan_20315, C.cajan_27288, C.cajan_26252, C.cajan_44411, C.cajan_00950, C.cajan_25385, C.cajan_28154, C.cajan_30685, C.cajan_04860, C.cajan_34060, C.cajan_26137, C.cajan_41604, C.cajan_30597, C.cajan_43604, C.cajan_01958, C.cajan_15743, C.cajan_13273, C.cajan_02204, C.cajan_28823, C.cajan_16574, C.cajan_40310, C.cajan_21139, C.cajan_35656, C.cajan_17425, C.cajan_31875,
C.cajan_24462, C.cajan_47034, C.cajan_28566, C.cajan_32631, C.cajan_31826, C.cajan_17407, C.cajan_40961, C.cajan_27048, C.cajan_45002, C.cajan_21918, C.cajan_30557, C.cajan_00698, C.cajan_34687, C.cajan_13556, C.cajan_35236, C.cajan_24514, C.cajan_11537, C.cajan_35997, C.cajan_20691, C.cajan_28774, C.cajan_44418, C.cajan_10241, C.cajan_40897, C.cajan_18532, C.cajan_09150,
C.cajan_08535, C.cajan_05315, C.cajan_31297, C.cajan_24790, C.cajan_07731, C.cajan_26479, C.cajan_26226, C.cajan_44601, C.cajan_31209, C.cajan_02449, C.cajan_35847, C.cajan_12805, C.cajan_09287, C.cajan_11519, C.cajan_36345, C.cajan_29446, C.cajan_29159, C.cajan_39202, C.cajan_12480, C.cajan_20990, C.cajan_37784, C.cajan_12224, C.cajan_28836, C.cajan_19463, C.cajan_22782,
C.cajan_48430, C.cajan_38928, C.cajan_28614, C.cajan_04016, C.cajan_10365, C.cajan_34382, C.cajan_37281, C.cajan_23436, C.cajan_09256, C.cajan_00808, C.cajan_41578, C.cajan_27725, C.cajan_11928, C.cajan_14144, C.cajan_42834, C.cajan_19541, C.cajan_09189, C.cajan_33092, C.cajan_11298, C.cajan_47177, C.cajan_27468, C.cajan_44207, C.cajan_46587, C.cajan_16323, C.cajan_16092,
C.cajan_05313, C.cajan_44229, C.cajan_11670, C.cajan_24757, C.cajan_25499, C.cajan_27555, C.cajan_31603, C.cajan_31034, C.cajan_26354, C.cajan_27351, C.cajan_04616, C.cajan_25493, C.cajan_12036, C.cajan_07024, C.cajan_21089, C.cajan_30262, C.cajan_03233, C.cajan_17857, C.cajan_29974, C.cajan_01031, C.cajan_03088, C.cajan_22737, C.cajan_45247, C.cajan_19761, C.cajan_37858,
C.cajan_08068, C.cajan_47972, C.cajan_24685, C.cajan_25324, C.cajan_32479, C.cajan_30208, C.cajan_19955, C.cajan_07222, C.cajan_25414, C.cajan_12606, C.cajan_34220, C.cajan_05168, C.cajan_29116, C.cajan_19332, C.cajan_21570, C.cajan_06739, C.cajan_23990, C.cajan_05642, C.cajan_46132, C.cajan_20748, C.cajan_02579, C.cajan_46772, C.cajan_26405, C.cajan_07612, C.cajan_07113,
C.cajan_10697, C.cajan_39383, C.cajan_16729, C.cajan_12509, C.cajan_26985, C.cajan_12356, C.cajan_29536, C.cajan_30922, C.cajan_04067, C.cajan_06748, C.cajan_28507, C.cajan_31846, C.cajan_38395, C.cajan_22661, C.cajan_37934, C.cajan_31394, C.cajan_17050, C.cajan_29816, C.cajan_15198, C.cajan_19724, C.cajan_40473, C.cajan_01746, C.cajan_29942, C.cajan_31638, C.cajan_13822,
C.cajan_20765, C.cajan_23230, C.cajan_39696, C.cajan_03303, C.cajan_11093, C.cajan_47638, C.cajan_38844, C.cajan_21313, C.cajan_20190, C.cajan_24108, C.cajan_34340, C.cajan_11535, C.cajan_26025, C.cajan_34563, C.cajan_25360, C.cajan_12775, C.cajan_43966, C.cajan_07936, C.cajan_29061, C.cajan_11258, C.cajan_30806, C.cajan_07687, C.cajan_14359, C.cajan_42401, C.cajan_03614,
C.cajan_18767, C.cajan_09290, C.cajan_26133, C.cajan_34550, C.cajan_35363, C.cajan_07360, C.cajan_18648, C.cajan_11983, C.cajan_21434, C.cajan_09068, C.cajan_05349, C.cajan_23533, C.cajan_08659, C.cajan_17711, C.cajan_04111, C.cajan_43410, C.cajan_38223, C.cajan_00252, C.cajan_16479, C.cajan_04756, C.cajan_03140, C.cajan_41239, C.cajan_01393, C.cajan_24983, C.cajan_16305,
C.cajan_20578, C.cajan_34003, C.cajan_15597, C.cajan_15167, C.cajan_06027, C.cajan_27248, C.cajan_07916, C.cajan_32953, C.cajan_28941, C.cajan_28038, C.cajan_43653, C.cajan_06840, C.cajan_28115, C.cajan_17211, C.cajan_22327, C.cajan_03826, C.cajan_28451, C.cajan_04760, C.cajan_15553, C.cajan_34904, C.cajan_43068, C.cajan_05379, C.cajan_17854, C.cajan_32849, C.cajan_31310,
C.cajan_10757, C.cajan_13182, C.cajan_45621, C.cajan_07617, C.cajan_48161, C.cajan_17777, C.cajan_35156, C.cajan_12613, C.cajan_09022, C.cajan_30688, C.cajan_40498, C.cajan_28015, C.cajan_11368, C.cajan_38283, C.cajan_03573, C.cajan_22312, C.cajan_00127, C.cajan_32873, C.cajan_00359, C.cajan_34951, C.cajan_02641, C.cajan_17593, C.cajan_36823, C.cajan_32280, C.cajan_35046,
C.cajan_44133, C.cajan_03161, C.cajan_06072, C.cajan_18954, C.cajan_01046, C.cajan_17001, C.cajan_22268, C.cajan_01980, C.cajan_18332, C.cajan_44684, C.cajan_11420, C.cajan_33920, C.cajan_23292, C.cajan_03629, C.cajan_08901, C.cajan_03476, C.cajan_41238, C.cajan_07628, C.cajan_42745, C.cajan_16652, C.cajan_29012, C.cajan_09689, C.cajan_30568, C.cajan_38156, C.cajan_14860,
C.cajan_40928, C.cajan_07078, C.cajan_21316, C.cajan_15726, C.cajan_12320, C.cajan_24561, C.cajan_36256, C.cajan_21261, C.cajan_03652, C.cajan_15673, C.cajan_21757, C.cajan_07378, C.cajan_41497, C.cajan_33053, C.cajan_21545, C.cajan_00984, C.cajan_40102, C.cajan_20421, C.cajan_21910, C.cajan_48318, C.cajan_35267, C.cajan_00164, C.cajan_25319, C.cajan_01472, C.cajan_30677,
C.cajan_47145, C.cajan_30127, C.cajan_47049, C.cajan_12461, C.cajan_10861
